Purine nucleotide biosynthesis in Erwinia tracheiphila

Class: Purine metabolism. Proteins placed by automatic annotation (unreviewed entries).

Other members. Genes: purR (SY86_03645, A0A0M2K714)
